Organism: Lactiplantibacillus plantarum ZJ316, genome GCF_000338115.2 (Bacilli); 16 of 23 orthologous groups of one pathway present.

- AroGA, 3-deoxy-D-arabino-heptulosonate 7-phosphate (DAHP) synthase (COG2876; EC 2.5.1.54): ZJ316_RS05375 (WP_003644102.1, 331 aa)
- AroB, 3-dehydroquinate synthetase (COG0337; EC 4.2.3.4): ZJ316_RS05380 (WP_015380007.1, 359 aa)
- AroD, 3-dehydroquinate dehydratase (COG0710; EC 4.2.1.10): ZJ316_RS00590 (WP_003643072.1, 252 aa), ZJ316_RS12885 (WP_015380769.1, 257 aa)
- AroE, Shikimate 5-dehydrogenase (COG0169; EC 1.1.1.25): ZJ316_RS00595 (WP_015379545.1, 294 aa), ZJ316_RS00610 (WP_003643076.1, 294 aa), ZJ316_RS00615 (WP_003643077.1, 294 aa), ZJ316_RS05370 (WP_015380006.1, 297 aa)
- AroK, Shikimate kinase (COG0703; EC 2.7.1.71): ZJ316_RS09515 (WP_003645967.1, 173 aa)
- AroA, 5-enolpyruvylshikimate-3-phosphate synthase (COG0128; EC 2.5.1.19): ZJ316_RS09525 (WP_015380447.1, 432 aa)
- AroC, Chorismate synthase (COG0082; EC 4.2.3.5): ZJ316_RS09535 (WP_003640721.1, 389 aa)
- PheA, Chorismate mutase (COG1605; EC 5.4.99.5): ZJ316_RS09540 (WP_015380448.1, 484 aa)
- TyrA, Prephenate dehydrogenase (COG0287; EC 1.3.1.12): ZJ316_RS09520 (WP_003645966.1, 365 aa)
- TrpE, Anthranilate/para-aminobenzoate synthases component I (COG0147): ZJ316_RS07955 (WP_015380291.1, 478 aa)
- PabA, Anthranilate/para-aminobenzoate synthase component II (glutamine amidotransferase) (COG0512): ZJ316_RS07960 (WP_003640393.1, 191 aa)
- TrpD, Anthranilate phosphoribosyltransferase glycosyltransferase domain (COG0547; EC 2.4.2.18): ZJ316_RS07965 (WP_003640394.1, 339 aa)
- TrpF, Phosphoribosylanthranilate isomerase (COG0135; EC 5.3.1.24): ZJ316_RS07975 (WP_011101491.1, 208 aa)
- TrpC, Indole-3-glycerol phosphate synthase (COG0134; EC 4.1.1.48): ZJ316_RS07970 (WP_015380292.1, 260 aa)
- TrpA, Tryptophan synthase alpha chain (COG0159; EC 4.2.1.20): ZJ316_RS07985 (WP_015380294.1, 264 aa)
- TrpB, Tryptophan synthase beta chain (COG0133; EC 4.2.1.20): ZJ316_RS07980 (WP_015380293.1, 399 aa)
Not found in this genome: AroG1 (COG0722), AroG2 (COG3200), AroQ (COG0757), AroK2 (COG1685), AroH (COG4401), PheA2 (COG0077), TrpB2 (COG1350)

Pathway or system: Aromatic amino acid biosynthesis.
